L-threonine degradation via oxydo-reductase pathway in Cedecea lapagei

Class: Amino-acid degradation. Proteins placed by automatic annotation (unreviewed entries).

Sub-pathway: glycine from L-threonine
Step 1 of 2: L-threonine 3-dehydrogenase (EC 1.1.1.103). Genes: tdh_2 (NCTC11466_04523, A0A447V8F1)
  L-threonine + NAD(+) = (2S)-2-amino-3-oxobutanoate + NADH + H(+) [RHEA:13161]
Step 2 of 2: glycine C-acetyltransferase (EC 2.3.1.29). Genes: kbl (NCTC11466_04524, A0A447V8J2)
  glycine + acetyl-CoA = (2S)-2-amino-3-oxobutanoate + CoA [RHEA:20736]
